Selenocysteinyl-tRNA(Sec) biosynthesis in Streptomyces chattanoogensis

Class: Aminoacyl-tRNA biosynthesis. Proteins placed by automatic annotation (unreviewed entries).

Sub-pathway: L-seryl-tRNA(Sec) from L-serine and tRNA(Sec)
Step 1 of 1: serine--tRNA ligase (EC 6.1.1.11). Genes: serS (ADL29_25400, A0A0N1JX45)
  tRNA(Ser) + L-serine + ATP = L-seryl-tRNA(Ser) + AMP + diphosphate + H(+) [RHEA:12292]
  tRNA(Sec) + L-serine + ATP = L-seryl-tRNA(Sec) + AMP + diphosphate + H(+) [RHEA:42580]
